Pathway: Phenylalanine metabolism - Aerococcus urinaehominis
KEGG pathway auh00360
Organism: Aerococcus urinaehominis (Prokaryotes > Bacteria > Bacilli > Aerococcus)
The steps and any description are KEGG's general ones. This genome's genes are matched to them by orthology.
Class: Metabolism > Amino acid metabolism

## Reactions
* Phenylpyruvate <=> L-Phenylalanine. L-Phenylalanine + 2-Oxoglutarate <=> Phenylpyruvate + L-Glutamate (R00694, EC 2.6.1.1). Catalysed by aspartate aminotransferase: AWM75_01420.
* 2-Phenylacetamide => Phenylacetic acid. 2-Phenylacetamide + H2O <=> Phenylacetic acid + Ammonia (R02540, EC 3.5.1.4). Catalysed by amidase: AWM75_00745.
